Organism: Dendrobium catenatum. Proteins placed by automatic annotation (unreviewed entries).

Member: peptidylprolyl isomerase (EC 5.2.1.8). Genes: PUB49 (MA16_Dca008756, A0A2I0W4Q2)
  [protein]-peptidylproline (omega=180) = [protein]-peptidylproline (omega=0) [RHEA:16237]
Other members. Genes: PUB44 (MA16_Dca022583, A0A2I0V742), MA16_Dca021688 (A0A2I0V781), PUB23 (MA16_Dca028719, A0A2I0V7K1), PUB1 (MA16_Dca012773, A0A2I0V7Q8), PUB17 (MA16_Dca023931, A0A2I0V8D8), PUB8 (MA16_Dca026446, A0A2I0V8P9), PUB25 (MA16_Dca024095, A0A2I0VA07), PUB14 (MA16_Dca025124, A0A2I0VA39), SINAT3 (MA16_Dca027216, A0A2I0VD05), ATL72 (MA16_Dca028604, A0A2I0VEU6), UBA2 (MA16_Dca011487, A0A2I0VFQ5), MA16_Dca025345 (A0A2I0VFT7), ATL2 (MA16_Dca028181, A0A2I0VGN0), SKP1B (MA16_Dca016606, A0A2I0VGV8), KEG (MA16_Dca012369, A0A2I0VI16), APC5 (MA16_Dca014266, A0A2I0VJX6), PUB17 (MA16_Dca022196, A0A2I0VKM3), MA16_Dca025766 (A0A2I0VL56), SINAT2 (MA16_Dca005131, A0A2I0VLB4), SINAT2 (MA16_Dca005135, A0A2I0VLC1), SINAT5 (MA16_Dca005172, A0A2I0VLG0), ORTH2 (MA16_Dca008414, A0A2I0VM62), MA16_Dca012634 (A0A2I0VMZ2), SKP1A (MA16_Dca009706, A0A2I0VQI1), MA16_Dca009014 (A0A2I0VR99), PUB4 (MA16_Dca009086, A0A2I0VRI1), BRE1A (MA16_Dca009114, A0A2I0VRK0), CHIP (MA16_Dca014088, A0A2I0VS47), ATL80 (MA16_Dca009629, A0A2I0VSK7), RMA1H1 (MA16_Dca009640, A0A2I0VSL6), RMA1 (MA16_Dca014448, A0A2I0VTU8), PUB33 (MA16_Dca021243, A0A2I0VV60), SINAT3 (MA16_Dca013728, A0A2I0VWB0), MA16_Dca019398 (A0A2I0VWS8), ATL45 (MA16_Dca019399, A0A2I0VWT2), MA16_Dca019400 (A0A2I0VWT4), CERBERUS (MA16_Dca022962, A0A2I0VXB9), PUB13 (MA16_Dca022179, A0A2I0VXI6), PUB33 (MA16_Dca012867, A0A2I0VXR3), PUB21 (MA16_Dca020831, A0A2I0VYS8), PUB10 (MA16_Dca024961, A0A2I0VZ27), ATL73 (MA16_Dca010628, A0A2I0VZP7), CERBERUS (MA16_Dca002285, A0A2I0W038), MA16_Dca002372 (A0A2I0W0B2), PUB43 (MA16_Dca002510, A0A2I0W0Q1), RMA3 (MA16_Dca002556, A0A2I0W0V1), RMA1H1 (MA16_Dca002572, A0A2I0W0W4), MA16_Dca002621 (A0A2I0W117), PUB23 (MA16_Dca027046, A0A2I0W170), MA16_Dca012923 (A0A2I0W1P6), PUB40 (MA16_Dca024532, A0A2I0W222), MA16_Dca022688 (A0A2I0W242), PUB42 (MA16_Dca019065, A0A2I0W2A1), SINAT5 (MA16_Dca014481, A0A2I0W304), MA16_Dca010311 (A0A2I0W3F7), RPT2 (MA16_Dca007042, A0A2I0W3Q1), PUB23 (MA16_Dca007053, A0A2I0W3S7), ATL54 (MA16_Dca013485, A0A2I0W455), RPT3 (MA16_Dca013502, A0A2I0W466), PUB45 (MA16_Dca013523, A0A2I0W496), PUB25 (MA16_Dca008672, A0A2I0W4G3), MA16_Dca008741 (A0A2I0W4N8), PRL1-IFG (MA16_Dca010786, A0A2I0W568), ATL74 (MA16_Dca018649, A0A2I0W5V0), ATL74 (MA16_Dca018648, A0A2I0W5V7), PUB27 (MA16_Dca017045, A0A2I0W5W6), PUB27 (MA16_Dca017054, A0A2I0W5Y5), PUB26 (MA16_Dca007254, A0A2I0W6G7), PUB16 (MA16_Dca004202, A0A2I0W6T5), MA16_Dca004222 (A0A2I0W6U9), PUB19 (MA16_Dca004353, A0A2I0W788), MA16_Dca004417 (A0A2I0W7D8), PUB17 (MA16_Dca027202, A0A2I0W7U3), MA16_Dca007347 (A0A2I0W8K4), MA16_Dca020553 (A0A2I0W9Y0), PUB72 (MA16_Dca008602, A0A2I0WA58), MA16_Dca016164 (A0A2I0WBR3), PUB21 (MA16_Dca008048, A0A2I0WCU9), PUB12 (MA16_Dca020132, A0A2I0WEQ6), UBA1 (MA16_Dca003649, A0A2I0WFK4), PUB16 (MA16_Dca003676, A0A2I0WFN7), UPL1 (MA16_Dca003752, A0A2I0WFX5), MA16_Dca003751 (A0A2I0WFX6), ATL60 (MA16_Dca004861, A0A2I0WG68), NPY2 (MA16_Dca018115, A0A2I0WHB2), ATL52 (MA16_Dca015532, A0A2I0WHN8), RMA1 (MA16_Dca022445, A0A2I0WHQ5), RMA1 (MA16_Dca026911, A0A2I0WHR5), PUB10 (MA16_Dca015615, A0A2I0WJ92), SINAT2 (MA16_Dca001159, A0A2I0WLL6), PUB15 (MA16_Dca001166, A0A2I0WLM9), ATL8 (MA16_Dca001299, A0A2I0WM06), PUB8 (MA16_Dca001509, A0A2I0WMM6), ASK4 (MA16_Dca018024, A0A2I0WPD6), PUB9 (MA16_Dca013710, A0A2I0WPJ2), PUB34 (MA16_Dca012675, A0A2I0WPM1), NPY2 (MA16_Dca005531, A0A2I0WPV6), PUB27 (MA16_Dca023495, A0A2I0WQI0), PUB21 (MA16_Dca011639, A0A2I0WQU0), ASK4 (MA16_Dca012285, A0A2I0WR75), PUB10 (MA16_Dca012296, A0A2I0WRA3), MA16_Dca026967 (A0A2I0WRI2), ATL65 (MA16_Dca019420, A0A2I0WRT4), PUB33 (MA16_Dca018847, A0A2I0WS25), ATL8 (MA16_Dca018852, A0A2I0WS43), PUB21 (MA16_Dca000366, A0A2I0WTN0), MA16_Dca000886 (A0A2I0WV52), ORTH2 (MA16_Dca000915, A0A2I0WV77), ATL66 (MA16_Dca023382, A0A2I0WVF3), ATL66 (MA16_Dca023383, A0A2I0WVG8), NPY2 (MA16_Dca010948, A0A2I0WVM7), MA16_Dca010980 (A0A2I0WVR9), PUB20 (MA16_Dca012081, A0A2I0WW71), ATL78 (MA16_Dca019879, A0A2I0WXL6), PUB23 (MA16_Dca014603, A0A2I0WYN2), ATL80 (MA16_Dca021461, A0A2I0WZ49), PUB21 (MA16_Dca015267, A0A2I0WZZ7), MA16_Dca013081 (A0A2I0X166), MA16_Dca023896 (A0A2I0X1C0), MA16_Dca003885 (A0A2I0X1R9), MA16_Dca003883 (A0A2I0X1S5), MA16_Dca006088 (A0A2I0X4F6), ATL44 (MA16_Dca007782, A0A2I0X5C7), AP3BA (MA16_Dca007798, A0A2I0X5G2), PUB23 (MA16_Dca006650, A0A2I0X5Q5), SPL11 (MA16_Dca006664, A0A2I0X5T6), DAW1 (MA16_Dca016511, A0A2I0X672), PUB30 (MA16_Dca021868, A0A2I0X6E3), ASK21 (MA16_Dca019852, A0A2I0X6T3), NPY2 (MA16_Dca020858, A0A2I0X6Y3), ATL54 (MA16_Dca021381, A0A2I0X771), MA16_Dca024037 (A0A2I0X820), MA16_Dca010367 (A0A2I0X876), UBA1 (MA16_Dca002758, A0A2I0X8M6), PUB43 (MA16_Dca002767, A0A2I0X8N6), PUB13 (MA16_Dca002812, A0A2I0X8Q0), ATL20 (MA16_Dca002808, A0A2I0X8Q2), ATL44 (MA16_Dca002804, A0A2I0X8S3), UBA1 (MA16_Dca002936, A0A2I0X935), MA16_Dca015502 (A0A2I0X9Q6), ATL78 (MA16_Dca021989, A0A2I0X9S8), PUB27 (MA16_Dca021981, A0A2I0X9T2), MA16_Dca008190 (A0A2I0XA59), SKP1A (MA16_Dca018203, A0A2I0XAZ0), ASK3 (MA16_Dca018205, A0A2I0XB11), NPY1 (MA16_Dca003248, A0A2I0XC49), CERBERUS (MA16_Dca003338, A0A2I0XCE5), ATL8 (MA16_Dca003409, A0A2I0XCL7), ATL8 (MA16_Dca003408, A0A2I0XCL8), ATL1 (MA16_Dca003418, A0A2I0XCM8), ATL1 (MA16_Dca003428, A0A2I0XCP0), ATL8 (MA16_Dca003426, A0A2I0XCQ1), ATL80 (MA16_Dca003431, A0A2I0XCQ5), PUB44 (MA16_Dca003452, A0A2I0XCS3), PUB4 (MA16_Dca011797, A0A2I0XD88), BRE1A (MA16_Dca011813, A0A2I0XDA0), MA16_Dca001857 (A0A2I0XDN9), ASK11 (MA16_Dca001853, A0A2I0XDP0), DCAF1 (MA16_Dca002087, A0A2I0XEB1), MA16_Dca014305 (A0A2I0XFI2), MA16_Dca022482 (A0A2I0XFY7), MA16_Dca017301 (A0A2I0XG30), MA16_Dca017302 (A0A2I0XG58), PUB6 (MA16_Dca017852, A0A2I0XGB7), MA16_Dca006506 (A0A2I0XGR6), NPY2 (MA16_Dca027825, A0A2I0XHF5), SINAT5 (MA16_Dca009827, A0A2I0XIC2), MA16_Dca019022 (A0A2I0XIQ2), BRE1B (MA16_Dca020053, A0A2I0XJJ0), BRE1B (MA16_Dca020052, A0A2I0XJK2)

Pathway: protein ubiquitination (protein modification) in Dendrobium catenatum.
